Organism: Chara braunii
Source: MapMan bin assignment (PLAZA 5.0)

Systemic acquired resistance (4):
CBR_g3, CBR_g7, CBR_g10936, CBR_g50767

MapMan bin: External stimuli response > pathogen > defense mechanisms
Identifier: 26.9.3
Parent bin: External stimuli response > pathogen
Child terms with annotated genes: External stimuli response > pathogen > defense mechanisms > systemic acquired resistance (SAR) (4)
